# RNA processing > organelle machinery > pre-mRNA splicing > plastidial RNA splicing > splicing factor (CFM2)

Organism: Glycine max
Source: MapMan bin assignment (PLAZA 5.0)

Genes assigned to this bin (2):
- LOC100800252 (CRM-domain containing factor CFM2, chloroplastic)
- LOC100799724 (CRM-domain containing factor CFM2, chloroplastic)

Identifier: 16.11.4.1.2
Parent bin: RNA processing > organelle machinery > pre-mRNA splicing > plastidial RNA splicing
